Path2Models BMID000000141554: Glucosinolate biosynthesis
Organism: Erwinia tasmaniensis Et1/99
3 reactions and 3 genes.
The model assigns no subsystems; reactions are grouped by the KEGG pathway of their KEGG reaction, so a group may be only a fragment of its pathway. Arrows are two-way because the pipeline did not curate directions.

1. L-Valine:2-oxoglutarate aminotransferase (MNXR32586_i), EC 2.6.1.42, 2.6.1.6
   3-methyl-2-oxobutanoate + L-glutamate ⇌ L-valine zwitterion + 2-oxoglutarate  (intracellular)
   Genes: ETA_01860 or ETA_12020 or ETA_34430

2. L-Isoleucine:2-oxoglutarate aminotransferase (MNXR31743_i), EC 2.6.1.42, 2.6.1.67
   2-oxoglutarate + L-isoleucine zwitterion ⇌ (S)-3-methyl-2-oxovalerate + L-glutamate  (intracellular)
   Genes: ETA_01860

3. L-Leucine:2-oxoglutarate aminotransferase (MNXR31792_i), EC 2.6.1.42, 2.6.1.6, 2.6.1.67
   4-methyl-2-oxopentanoate + L-glutamate ⇌ L-leucine zwitterion + 2-oxoglutarate  (intracellular)
   Genes: ETA_01860